Organism: Rattus norvegicus (translated from human by orthology)

Regulation collected from pathway and interaction resources:
Clk4 acts on [this gene product] [HPRD, Lit-BM-17, NetworKIN, PhosphoPoint; PMID 12169693, 17570479]
Signalling regulators without a cited paper, each activates [this gene product]: Pim2 [PhosphoNetworks, Wang]
Esr1 induces transcription of [this gene product] [HTRI, HTRIdb, DoRothEA confidence D; PMID 20034404]
Binding partners, no direction known: Atxn1 [HINT, HPRD, SPIKE; PMID 33961781, 16713569]; Cfap20 [HINT, HuRI, IntAct; PMID 33961781, 32296183]; Clk2 [HINT, HuRI, IntAct; PMID 33961781, 32296183]; Clk3 [HINT, HuRI, IntAct; PMID 32707033, 32296183]; Rhoxf9 [HPRD, SPIKE; PMID 16189514]; Rhoxf9l1 [HPRD, SPIKE; PMID 16189514]

Target: Clasrp
Identifier: Q5HZB6
Protein name: CLK4-associating serine/arginine rich protein